A KEGG organism pathway
Organism: Chloroflexus aggregans (Prokaryotes > Bacteria > Chloroflexota > Chloroflexus)
Projected from a reference pathway through KEGG orthologs, so not all of it need apply to this organism.

[Genes]
  Cagg_2702: 6-phosphofructokinase [K00850; EC 2.7.1.11]
  Cagg_3471: polyphosphate kinase [K00937; EC 2.7.4.1]
  Cagg_2522: polyribonucleotide nucleotidyltransferase [K00962; EC 2.7.7.8]
  Cagg_3739: Phosphopyruvate hydratase [K01689; EC 4.2.1.11]
  Cagg_0488: chaperonin GroEL [K04077; EC 5.6.1.7]
  Cagg_1055: chaperonin GroEL [K04077; EC 5.6.1.7]
  Cagg_0423: ATP-dependent RNA helicase DeaD [K05592; EC 5.6.2.7]
  Cagg_2447: ribonuclease J [K12574; EC 3.1.-.-]
  Cagg_3711: ribonucrease Y [K18682; EC 3.1.-.-]

The pathway described above: RNA degradation - Chloroflexus aggregans
KEGG pathway cag03018
Class: Genetic Information Processing > Folding, sorting and degradation
